Polyamine metabolism > spermidine biosynthesis > spermidine synthase
Eragrostis curvula, MapMan bin assignment (PLAZA 5.0)

Identifier: 8.2.2
Parent bin: Polyamine metabolism > spermidine biosynthesis

Genes assigned to this bin (1):
- EJB05_12857
